Organism: Hymenobacter polaris. Proteins placed by automatic annotation (unreviewed entries).

Sub-pathway: GDP-L-fucose from GDP-alpha-D-mannose
Step 2 of 2: GDP-L-fucose synthase (EC 1.1.1.271). Genes: fcl (HHL22_22855, A0A7Y0AIL0)
  GDP-beta-L-fucose + NADP(+) = GDP-4-dehydro-alpha-D-rhamnose + NADPH + H(+) [RHEA:18885]

Pathway: GDP-L-fucose biosynthesis via de novo pathway (nucleotide-sugar biosynthesis) in Hymenobacter polaris.
